Adenosylcobalamin biosynthesis in Alkalicoccus daliensis

Class: Cofactor biosynthesis. Proteins placed by automatic annotation (unreviewed entries).

Sub-pathway: adenosylcobalamin from cob(II)yrinate a,c-diamide
Step 2 of 7: corrinoid adenosyltransferase (EC 2.5.1.17). Genes: SAMN04488053_101667 (A0A1H0AXV9)
  2 cob(II)alamin + reduced [electron-transfer flavoprotein] + 2 ATP = 2 adenosylcob(III)alamin + 2 triphosphate + oxidized [electron-transfer flavoprotein] + 3 H(+) [RHEA:28671]
  2 cob(II)yrinate a,c diamide + reduced [electron-transfer flavoprotein] + 2 ATP = 2 adenosylcob(III)yrinate a,c-diamide + 2 triphosphate + oxidized [electron-transfer flavoprotein] + 3 H(+) [RHEA:11528]
Step 5 of 7: adenosylcobinamide-phosphate guanylyltransferase (EC 2.7.7.62); adenosylcobinamide kinase (EC 2.7.1.156). Genes: SAMN04488053_109105 (A0A1H0HZ02)
  adenosylcob(III)inamide phosphate + GTP + H(+) = adenosylcob(III)inamide-GDP + diphosphate [RHEA:22712]
  adenosylcob(III)inamide + GTP = adenosylcob(III)inamide phosphate + GDP + H(+) [RHEA:15765]
  adenosylcob(III)inamide + ATP = adenosylcob(III)inamide phosphate + ADP + H(+) [RHEA:15769]
Step 7 of 7: adenosylcobinamide-GDP ribazoletransferase (EC 2.7.8.26). Genes: cobS (SAMN04488053_109106, A0A1H0HZ13)
  alpha-ribazole + adenosylcob(III)inamide-GDP = adenosylcob(III)alamin + GMP + H(+) [RHEA:16049]
  alpha-ribazole 5'-phosphate + adenosylcob(III)inamide-GDP = adenosylcob(III)alamin 5'-phosphate + GMP + H(+) [RHEA:23560]

Not placed at a step:
Member: threonine-phosphate decarboxylase (EC 4.1.1.81). Genes: SAMN04488053_109104 (A0A1H0HZ21)
  O-phospho-L-threonine + H(+) = (R)-1-aminopropan-2-yl phosphate + CO2 [RHEA:11492]
Other members. Genes: cobQ (SAMN04488053_10995, A0A1H0HY43), SAMN04488053_109108 (A0A1H0HZC8), cobD (SAMN04488053_109103, A0A1H0HZW4)
